EMBL GEMs Fulvivirga imtechensis AK7, a genome-scale metabolic model of Fulvivirga imtechensis AK7: subsystems with one or two reactions
The model file names no subsystems; reactions are grouped by the subsystem or pathway that their identifiers have in BiGG, VMH, KEGG or MetaCyc, so a group may be only a fragment of its pathway.

Ubiquinone and other terpenoid-quinone biosynthesis
1. 2 succinyl 6 hydroxy 2 4 cyclohexadiene 1 carboxylate synthase, EC 2.2.1.9, 2.5.1.64, 4.1.1.71
   2-Oxoglutarate + H+ + Isochorismate => 2-Succinyl-6-hydroxy-2,4-cyclohexadiene-1-carboxylate + CO2 + Pyruvate  (cytosol)
   Genes: WP_040495422.1

Benzoate degradation
1. 3-oxoadipyl-CoA thiolase, EC 2.3.1.174
   CoA + 3-Oxoadipyl-CoA => Acetyl-CoA + Succinyl-CoA  (cytosol)
   Genes: WP_009580853.1

Aminosugars metabolism
1. Phosphoacetylglucosamine mutase, EC 5.4.2.3
   N-Acetyl-D-glucosamine 6-phosphate <=> N-Acetyl-D-glucosamine 1-phosphate  (cytosol)

Propanoate metabolism
1. Acetyl-CoA synthase (propionate), EC 6.2.1.17
   ATP + CoA + Propionate (n-C3:0) => AMP + Propanoyl-CoA + Diphosphate  (cytosol)
   Genes: WP_009580065.1 or WP_009580427.1
2. Propionyl-CoA carboxylase, EC 6.4.1.3
   ATP + Bicarbonate + Propanoyl-CoA => ADP + H+ + (S)-Methylmalonyl-CoA + Phosphate  (cytosol)
   Genes: WP_009578742.1

Nucleotides and nucleic acids
1. Deoxycytidine kinase, EC 2.7.1.145, 2.7.1.213, 2.7.1.74
   ATP + Deoxycytidine => ADP + DCMP + H+  (cytosol)
   Genes: WP_009579419.1
2. Phosphoribosylaminoimidazole synthetase, EC 6.3.3.1
   ATP + 2-(Formamido)-N1-(5-phospho-D-ribosyl)acetamidine => ADP + 5-amino-1-(5-phospho-D-ribosyl)imidazole + H+ + Phosphate  (cytosol)
   Genes: WP_009578592.1

Nucleotides
1. Adenylate kinase (d form)
   DAMP + DATP <=> 2 DADP  (cytosol)
   Genes: WP_009580600.1
2. Sulfate adenylyltransferase, EC 2.7.7.4
   ATP + H+ + Sulfate => Adenosine 5'-phosphosulfate + Diphosphate  (cytosol)
   Genes: WP_009580468.1 and WP_009580470.1

Coenzymes and prosthetic groups
1. 4 amino 5 hydroxymethyl 2 methylpyrimidine synthetase
   5-amino-1-(5-phospho-D-ribosyl)imidazole + H2O => 4-Amino-5-hydroxymethyl-2-methylpyrimidine + Glycolaldehyde + 0.5 O2 + Phosphate  (cytosol)
   Genes: WP_009583617.1

IMP Biosynthesis
1. Phosphoribosylaminoimidazole carboxylase, EC 4.1.1.21
   5-amino-1-(5-phospho-D-ribosyl)imidazole + CO2 <=> 5-amino-1-(5-phospho-D-ribosyl)imidazole-4-carboxylate + H+  (cytosol)
   Genes: WP_009581807.1 and WP_009581808.1

Glycerolipid metabolism
1. Alcohol dehydrogenase  glycerol  NADP, EC 1.1.1.72
   D-Glyceraldehyde + H+ + NADPH => Glycerol + NADP+  (cytosol)
   Genes: WP_040497100.1
2. D-Glyceraldehyde dehydrogenase, EC 1.2.1.3
   D-Glyceraldehyde + H2O + NAD+ => (R)-Glycerate + 2 H+ + NADH  (cytosol)
   Genes: WP_009578444.1

Redox Metabolism
1. Peroxidase (multiple substrates), EC 1.11.1.7
   Hydrogen peroxide + Methanol => Formaldehyde + 2 H2O  (cytosol)
   Genes: WP_040497418.1
2. Aldehyde dehydrogenase  formaldehyde  NAD, EC 1.2.1.46
   Formaldehyde + H2O + NAD+ => Formate + 2 H+ + NADH  (cytosol)
   Genes: WP_009578444.1

Starch metabolism
1. Amylose hydrolysis by alpha-1,4-amylase
   199 H2O + Amylose (n=300 repeat units, alpha-1,4-glc) => 100 D-Glucose + 100 Maltose  (extracellular space)
   Genes: WP_009577588.1

Phenylalanine, tyrosine and tryptophan biosynthesis
1. Anthranilate synthase 2, EC 4.1.3.27
   Chorismate + Ammonium => Anthranilate + H+ + H2O + Pyruvate  (cytosol)
   Genes: WP_009580032.1 and WP_009580663.1

Sulfur metabolism
1. Adenosine 5'-phosphosulfate reductase;, EC 1.8.4.10
   Adenosine 5'-phosphosulfate + Reduced thioredoxin => AMP + 2 H+ + Sulfite + Oxidized thioredoxin  (cytosol)
   Genes: WP_009582554.1
2. Sulfite reductase (NADPH2), EC 1.8.1.2
   5 H+ + 3 NADPH + Sulfite => 3 H2O + Hydrogen sulfide + 3 NADP+  (cytosol)
   Genes: WP_009582183.1 and WP_009582557.1

Urea cycle/amino group metabolism
1. Arginase, EC 3.5.3.1
   L-Arginine + H2O => Ornithine + Urea  (cytosol)
   Genes: WP_009583183.1

Alternate Carbon and Nitrogen source, Amines and Polyamines Metabolism
1. Betaine-aldehyde dehydrogenase, EC 1.2.1.8
   Betaine aldehyde + H2O + NADP+ => Glycine betaine + 2 H+ + NADPH  (cytosol)
2. CHOLINE-SULFATASE-RXN, EC 3.1.6.6
   H2O + Choline sulfate => Choline + H+ + Sulfate  (cytosol)
   Genes: WP_009582089.1

Transport, ABC system
1. Choline sulfate ABC transporter
   ATP [cytosol] + H2O [cytosol] + Choline sulfate [periplasm] => ADP [cytosol] + H+ [cytosol] + Phosphate [cytosol] + Choline sulfate [cytosol]

Purine metabolism
1. Deoxyadenosine kinase, EC 2.7.1.76
   ATP + Deoxyadenosine => ADP + DAMP + H+  (cytosol)
   Genes: WP_009579419.1

Folate biosynthesis
1. Dihydroneopterin aldolase
   Dihydroneopterin => Glycolaldehyde + 2 Amino 4 hydroxy 6 hydroxymethyl 7 8 dihydropteridine  (cytosol)
   Genes: WP_009583149.1
2. PABB, EC 2.6.1.85
   Chorismate + Ammonium => 4-amino-4-deoxychorismate + H2O  (cytosol)
   Genes: WP_009582280.1

UTP/CTP de novo Synthesis
1. DHORD3, EC 1.3.3.1
   (S)-Dihydroorotate + Menaquinone 6 <=> Orotate + Menaquinol 6  (cytosol)
   Genes: WP_040496946.1

Phenylacetyl-CoA pathway
1. 1,2-Dihydroxy-1,2-dihydrophenylacetyl-CoA Hydratase/Isomerase/Ketothiolase complex
   CoA + 2 H2O + 1,2-Dihydroxy-1,2-dihydrophenylacetyl-CoA => (3S)-3-Hydroxyadipyl-CoA + Acetyl-CoA + H+ + H2  (cytosol)

Polyprenyl Metabolism
1. Decaprenyl synthase, EC 2.5.1.91
   Farnesyl diphosphate + 7 Isopentenyl diphosphate => 7 Diphosphate + All trans Decaprenyl diphosphate  (cytosol)
   Genes: WP_085950829.1
2. Undecaprenyl-diphosphate synthase
   Isopentenyl diphosphate + All trans Decaprenyl diphosphate => Diphosphate + Undecaprenyl diphosphate  (cytosol)
   Genes: WP_085950829.1

Cellulose Metabolism
1. Endoglucanase (beta-1,4 glc) (extracellular)
   124 H2O + Celluose (n=500 repeating units, beta-1,4 glc) => 125 Cellulose (n=4 repeating units)  (extracellular space)
   Genes: WP_009578253.1

Methane metabolism
1. Formate dehydrogenase, EC 1.2.1.2
   Formate + NAD+ => CO2 + NADH  (cytosol)
   Genes: WP_009582730.1 and WP_040497407.1

Energy Metabolism
1. Quinon:iron(III) oxidoreductase
   2 Fe3+ [extracellular space] + Ubiquinol [cytosol] => 2 Fe2+ [extracellular space] + 2 H+ [extracellular space] + Ubiquinone [cytosol]

Glycolysis
1. GADktpp, EC 1.1.99.3
   FAD [cytosol] + D-Gluconate [periplasm] <=> FADH2 [cytosol] + 2-Dehydro-D-gluconate [periplasm]
   Genes: WP_009582227.1 and WP_009583434.1

Galactose metabolism
1. Galactose 1 phosphate uridylyltransferase, EC 2.7.7.64
   Alpha-D-Galactose 1-phosphate + H+ + UTP <=> Diphosphate + UDPgalactose  (cytosol)
   Genes: WP_083867580.1

Glycine, serine and threonine metabolism
1. Glycine-cleavage complex, EC 1.4.4.2
   Glycine + H+ + Lipoylprotein => CO2 + S Aminomethyldihydrolipoylprotein  (cytosol)

One carbon pool by folate
1. Glycine cleavage complex, EC 2.1.2.10
   5,6,7,8-Tetrahydrofolate + S Aminomethyldihydrolipoylprotein => 5,10-Methylenetetrahydrofolate + Ammonium + Dihydrolipolprotein  (cytosol)
   Genes: WP_040497023.1 or (WP_009581899.1 and WP_040497023.1)

Glycogen Metabolism
1. Glycogen hydrolysis by samylases
   1124 H2O + Glycogen (n=1500 repeat units) (glc alpha 1,4/6 glc) => 750 D-Glucose + 375 Maltose  (extracellular space)
   Genes: WP_009577588.1

Calvin cycle/Pentose phosphate pathway
1. Glyoxalase I; Ni-dependent, EC 4.4.1.5
   (R)-S-Lactoylglutathione <=> Reduced glutathione + Methylglyoxal  (cytosol)

Butanoate metabolism
1. HCO3 equilibration reaction, EC 4.2.1.1
   CO2 + H2O <=> H+ + Bicarbonate  (cytosol)
   Genes: WP_009577810.1 or WP_009577811.1 or WP_009581539.1 (can also be spontaneous)

Fatty acid elongation
1. B-ketoacyl synthetase (palmitate, n-C16:0), EC 2.3.1.85
   Acetyl-CoA + 20 H+ + 7 Malonyl-CoA + 14 NADPH => 7 CO2 + 8 CoA + 6 H2O + Hexadecanoate (n-C16:0) + 14 NADP+  (cytosol)
   Genes: WP_009579055.1 and WP_009580898.1

Channel-type facilitator
1. Potassium transport out via proton antiport
   Potassium [cytosol] + H+ [extracellular space] => H+ [cytosol] + Potassium [extracellular space]
   Genes: WP_009581092.1 or WP_009581095.1 or WP_009581096.1 or WP_009581097.1 or WP_009581098.1

Respiratory chain
1. LDH D1
   D-Lactate + Menaquinone 6 => Pyruvate + Menaquinol 6  (cytosol)
   Genes: WP_009578825.1

Laminarine Metabolism
1. Laminarinase (extracellular)
   14 H2O + Laminarin (n=30 repeat units, beta -1,3 glc) => 15 Laminaribiose  (extracellular space)
   Genes: WP_009580925.1

Starch and sucrose metabolism
1. Alpha glucosidase, EC 3.2.1.20
   H2O + Maltose => 2 D-Glucose  (cytosol)
   Genes: WP_009577660.1 or WP_009579969.1
2. Alpha,alpha-trehalase, EC 3.2.1.28
   H2O + Trehalose => 2 D-Glucose  (extracellular space)
   Genes: WP_009579974.1

Fructose and mannose metabolism
1. Mannose 1 phosphate guanylyltransferase, EC 2.7.7.13
   GTP + H+ + D-Mannose 1-phosphate => GDP-D-mannose + Diphosphate  (cytosol)
   Genes: WP_009580961.1
2. D sorbitol dehydrogenase  D fructose producing, EC 1.1.1.15
   NAD+ + D-Sorbitol => D-Fructose + H+ + NADH  (cytosol)
   Genes: WP_009580462.1

1 2 Propanediol Catabolism
1. Methylmalonate-semialdehyde dehydrogenase (propanol), EC 1.2.1.87
   CoA + NAD+ + Propanal <=> H+ + NADH + Propanoyl-CoA  (cytosol)

Membrane bioenergetics
1. NADH dehydrogenase  Menaquinone 7  no proton
   H+ + NADH + Menaquinone 7 => NAD+ + Menaquinol 7  (cytosol)
   Genes: WP_040495358.1
2. Nitrate reductase
   2 H+ [cytosol] + Nitrate [cytosol] + Menaquinol 7 [cytosol] => H2O [cytosol] + Nitrite [cytosol] + 2 H+ [extracellular space] + Menaquinone 7 [cytosol]
   Genes: WP_009579665.1 and WP_009580223.1

Nicotinate and nicotinamide metabolism
1. NAPRTase, EC 2.4.2.11
   H+ + Nicotinate + 5-Phospho-alpha-D-ribose 1-diphosphate => Nicotinate D-ribonucleotide + Diphosphate  (cytosol)
   Genes: WP_009583246.1

Other
1. Ammomnium proton dissociation
   H+ + Ammonia <=> Ammonium  (cytosol)
   Genes: none (spontaneous)

Biomass and maintenance functions
1. Nucleoside-triphosphatase (ATP), EC 3.6.4.9
   ATP + H2O => ADP + H+ + Phosphate  (cytosol)
   Genes: WP_009578256.1 or WP_009580617.1 or WP_009581130.1
2. ATP maintenance requirement, EC 3.6.1.15, 3.6.1.3, 3.6.1.5
   ATP + H2O => ADP + H+ + Phosphate  (cytosol)
   Genes: none (spontaneous)

Nitrite metabolism
1. NTRARz
   Nitrate + Reduced thioredoxin => H2O + Nitrite + Oxidized thioredoxin  (cytosol)
   Genes: WP_009581132.1

Glutathione metabolism
1. 5-Oxoproline amidohydrolase (ATP-hydrolysing) (ir), EC 3.5.2.9
   ATP + 2 H2O + 5-Oxoproline => ADP + L-Glutamate + H+ + Phosphate  (cytosol)
   Genes: WP_009581683.1

Photorespiration/Glyoxylate Degredation
1. Oxalate decarboxylase, EC 4.1.1.2
   H+ + Oxalate => CO2 + Formate  (cytosol)
   Genes: WP_009582177.1

Gluconeogenesis
1. Pyruvate dehydrogenase (lipoamide), EC 1.2.4.1
   H+ + Pyruvate + Lipoamide => CO2 + S-Acetyldihydrolipoamide  (cytosol)
   Genes: WP_009578403.1
2. Pyruvate dehydrogenase (dihydrolipoamide) reversible, EC 2.3.1.12
   CoA + S-Acetyldihydrolipoamide <=> Acetyl-CoA + Dihydrolipoamide  (cytosol)

Phenylalanine metabolism
1. Phenylacetyl-CoA oxygenase/reductase
   H2 + O2 + Phenylacetyl-CoA => 1,2-Dihydroxy-1,2-dihydrophenylacetyl-CoA  (cytosol)
   Genes: WP_009581974.1 and WP_009581975.1 and WP_009581976.1 and WP_009581977.1 and WP_009582718.1

Respiration
1. Polyphosphate kinase
   ATP + Diphosphate => ADP + Inorganic triphosphate  (cytosol)
   Genes: WP_009577822.1 or WP_009578897.1 or WP_040497075.1
2. Polyphosphate kinase
   ATP + Phosphate => ADP + Diphosphate  (cytosol)
   Genes: WP_009577822.1 or WP_040497075.1

Vitamin B6 metabolism
1. Pyridoxine oxidase, EC 1.4.3.5
   O2 + Pyridoxine => Hydrogen peroxide + Pyridoxal  (cytosol)
   Genes: WP_009579956.1 or WP_009581394.1

Pyridoxine Metabolism
1. Pyridoxal oxidase, EC 1.4.3.5
   2 Hydrogen peroxide + Pyridoxamine => 2 H2O + Ammonium + 0.5 O2 + Pyridoxal  (cytosol)
   Genes: WP_009579956.1

Pentose and glucuronate interconversions
1. Ribitol transport in via proton symporter
   H+ [extracellular space] + Ribitol [extracellular space] => H+ [cytosol] + Ribitol [cytosol]
2. Ribitol dehydrogenase, EC 1.1.1.56
   NAD+ + Ribitol <=> H+ + NADH + D-Ribulose  (cytosol)
   Genes: WP_009582039.1 or WP_009582508.1

Secondary transporters
1. D sorbitol transport in via proton symport
   H+ [extracellular space] + D-Sorbitol [extracellular space] => H+ [cytosol] + D-Sorbitol [cytosol]

Glycogen and sucrose metabolism
1. Sucrose phosphate synthase, EC 2.4.1.14
   D-Fructose 6-phosphate + UDPglucose => H+ + Sucrose 6-phosphate + UDP  (cytosol)
   Genes: WP_009579140.1
2. Sucrose-phosphate phosphatase, EC 3.1.3.24
   H2O + Sucrose 6-phosphate => Phosphate + Sucrose  (cytosol)

Cofactor and Prosthetic Group Metabolism
1. Hydrogen peroxide reductase (thioredoxin), EC 1.11.1.16
   Hydrogen peroxide + Reduced thioredoxin => 2 H2O + Oxidized thioredoxin  (cytosol)
   Genes: (WP_009578841.1 and WP_009582760.1) or (WP_009580544.1 and WP_009582760.1) or (WP_009581029.1 and WP_009582760.1)

Xylan Metabolism
1. Xylanase (endo-acting) (extracellular)
   H2O + Xylan (12 backbone units, 3 glcur side chain) => Xylan (4 backbone units, 1 glcur side chain) + Xylan (8 backbone units, 2 glcur side chain)  (extracellular space)
   Genes: WP_009577565.1
2. Xylanase (endo-acting) (extracellular)
   H2O + Xylan (8 backbone units, 2 glcur side chain) => 2 Xylan (4 backbone units, 1 glcur side chain)  (extracellular space)
   Genes: WP_009577565.1